MapMan bin: Coenzyme metabolism > thiamine pyrophosphate biosynthesis > thiazole biosynthesis > hydoxyethylthiazole kinase
Species: Vaccinium macrocarpon
Database: MapMan bin assignment (PLAZA 5.0)
Identifier: 7.2.2.2
Parent bin: Coenzyme metabolism > thiamine pyrophosphate biosynthesis > thiazole biosynthesis

Genes assigned to this bin (1):
- vmacro00519
